Starch biosynthesis in Tripterygium wilfordii

Class: Glycan biosynthesis. Proteins placed by automatic annotation (unreviewed entries).

Member: glucose-1-phosphate adenylyltransferase (EC 2.7.7.27). Genes: HS088_TW22G00201 (A0A7J7BXC2), HS088_TW14G00991 (A0A7J7CSH2), HS088_TW11G00862 (A0A7J7D382), HS088_TW07G01318 (A0A7J7DI39), HS088_TW06G00366 (A0A7J7DIT1), HS088_TW02G00091 (A0A7J7DXU9)
  alpha-D-glucose 1-phosphate + ATP + H(+) = ADP-alpha-D-glucose + diphosphate [RHEA:12120]
Member: starch synthase (EC 2.4.1.21). Genes: HS088_TW23G00092 (A0A7J7BTS7), HS088_TW21G01215 (A0A7J7C4M4), HS088_TW19G00866 (A0A7J7CAZ5), HS088_TW09G00208 (A0A7J7D7Y6), HS088_TW03G00031 (A0A7J7DU97), HS088_TW01G00679 (A0A7J7E2J9)
  [(1->4)-alpha-D-glucosyl](n) + ADP-alpha-D-glucose = [(1->4)-alpha-D-glucosyl](n+1) + ADP + H(+) [RHEA:18189]
Other members. Genes: HS088_TW21G00565 (A0A7J7C2S5), HS088_TW16G00819 (A0A7J7CJY6), HS088_TW15G00440 (A0A7J7CLJ6), HS088_TW12G00506 (A0A7J7CYZ1), HS088_TW05G00547 (A0A7J7DN75)
